A KEGG organism pathway
Organism: Pygoscelis adeliae (Adelie penguin) (Eukaryotes > Animals > Birds > other Neoaves)
Projected from a reference pathway through KEGG orthologs, so not all of it need apply to this organism.
Only part of this genome's gene assignments is listed here.

[Interactions and regulation (reference wiring, genes placed by orthology)]
  Key: -> activation, -| inhibition, => induced expression, =| repressed expression, --- binding, -+- dissociation, ..> indirect effect, -/- lost interaction, ... state change.
  L-Leucine -| SESN2
  SESN2 -| MIOS group (MIOS, SEH1L, WDR24, WDR59, SEC13)
  MIOS group -| DEPDC5/NPRL2/NPRL3
  DEPDC5/NPRL2/NPRL3 -| 103917146 [RRAGA_B]
  103917146 [RRAGA_B] --- RRAGC/RRAGD
  AMP -> PRKAA2/PRKAA1
  PRKAA2/PRKAA1 -> the complex of TSC1/TSC2 + TBC1D7 (phosphorylation)
  PRKAA2/PRKAA1 -| MTOR (phosphorylation)
  the complex of TSC1/TSC2 + TBC1D7 -| RHEB
  RHEB -> MTOR
  MTOR --- MLST8; TELO2; RPTOR; TTI1
  MTOR -> CLIP1; GRB10; LPIN3/LPIN2/LPIN1; RPS6KB1 (phosphorylation)
  MTOR -| ULK1/ULK2; EIF4EBP1 (phosphorylation)
  TELO2 --- TTI1
  EIF4EBP1 -| EIF4E/EIF4E2/103923962 [EIF4E]
  RPS6KB1 -> RPS6 (phosphorylation)
  the complex of STK11 + STRADA/STRADB + CAB39L/CAB39 -> PRKAA2/PRKAA1 (phosphorylation)
  SLC38A9 -> LAMTOR3/LAMTOR5
  LAMTOR3/LAMTOR5 -> the complex of 103917146 [RRAGA_B] + RRAGC/RRAGD
  the complex of 103917146 [RRAGA_B] + RRAGC/RRAGD -> MTOR
  ATP6V1A group (ATP6V1A, ATP6V1B2, ATP6V1C1, ATP6V1C2, ATP6V1D, ATP6V1E1, ATP6V1G1, ATP6V1G3, ATP6V1H) -> LAMTOR3/LAMTOR5
  FNIP1/FNIP2 --- FLCN
  the complex of FLCN + FNIP1/FNIP2 -> the complex of 103917146 [RRAGA_B] + RRAGC/RRAGD
  SKP2 -| 103917146 [RRAGA_B] (ubiquitination)
  RNF152 -| 103917146 [RRAGA_B] (ubiquitination)
  WNT2 group (WNT2, WNT2B, WNT3, WNT3A, WNT4, WNT5B, WNT5A, WNT6, WNT7B, WNT7A, WNT8B, WNT8A, WNT9B, WNT9A, WNT10A, WNT11, WNT16, 103921994 [WNT4], 103922005 [WNT4], 103919182 [WNT11]) -> the complex of FZD1 group (FZD1, FZD7, FZD2, FZD3, FZD4, FZD5, FZD6, FZD10, FZD9) + LRP6/LRP5
  the complex of FZD1 group + LRP6/LRP5 -> DVL1/DVL3
  DVL1/DVL3 -| GSK3B
  GSK3B -> the complex of TSC1/TSC2 + TBC1D7 (phosphorylation)
  FZD1 group --- LRP6/LRP5
  103922177 [TNFRSF1A] -> IKBKB
  IKBKB -| the complex of TSC1/TSC2 + TBC1D7 (phosphorylation)
  DEPTOR/103919318 [DEPTOR] -| MTOR
  PTEN -| Phosphatidylinositol-3,4,5-trisphosphate (phosphorylation)
  Phosphatidylinositol-3,4,5-trisphosphate -> PDPK1
  PDPK1 -> AKT3/AKT1/103916212 [AKT] (phosphorylation)
  AKT3/AKT1/103916212 [AKT] -> CHUK
  AKT3/AKT1/103916212 [AKT] -| the complex of TSC1/TSC2 + TBC1D7 (phosphorylation)
  CHUK -> MTOR (phosphorylation)
  MTOR --- RICTOR
  MTOR -> RHOA; PRKCA/PRKCB; SGK1 (phosphorylation)
  RICTOR --- MAPKAP1; PRR5L/PRR5
  IGF1/INS -> IGF1R/INSR
  IGF1R/INSR -> GRB2; IRS1
  GRB2 -> SOS2/SOS1
  SOS2/SOS1 -> HRAS/KRAS/NRAS
  HRAS/KRAS/NRAS -> BRAF/RAF1
  BRAF/RAF1 -> MAP2K1/MAP2K2 (phosphorylation)
  MAP2K1/MAP2K2 -> MAPK1 (phosphorylation)
  MAPK1 -> RPS6KA3 group (RPS6KA3, RPS6KA6, RPS6KA2, RPS6KA1) (phosphorylation)
  MAPK1 -| the complex of TSC1/TSC2 + TBC1D7 (phosphorylation)
  RPS6KA3 group -| the complex of TSC1/TSC2 + TBC1D7 (phosphorylation)
  IRS1 -> PIK3CA group (PIK3CA, PIK3CB, PIK3CD, PIK3R3, PIK3R1, PIK3R2) (phosphorylation)
  PIK3CA group -> Phosphatidylinositol-3,4,5-trisphosphate
  PIK3CA group -> MTOR (phosphorylation)
  GRB10 -| IGF1R/INSR
  RPS6KB1 -| IRS1 (phosphorylation)

[Genes]
  WNT2 (103917006): protein Wnt-2 [K00182]
  WNT2B (103923556): protein Wnt-2b [K00182]
  WNT3 (103920628): proto-oncogene Wnt-3 [K00312]
  WNT3A (103924707): protein Wnt-3a [K00312]
  103921994: wingless-type MMTV integration site family, member 4 [K00408]
  103922005: wingless-type MMTV integration site family, member 4 [K00408]
  WNT4 (103925406): protein Wnt-4 [K00408]
  WNT5B (103924369): LOW QUALITY PROTEIN: protein Wnt-5b [K00444]
  WNT5A (103925486): protein Wnt-5a [K00444]
  WNT6 (103917663): protein Wnt-6 [K00445]
  WNT7B (103916628): protein Wnt-7b isoform X1 [K00572]
  WNT7A (103924109): protein Wnt-7a [K00572]
  WNT8B (103915555): LOW QUALITY PROTEIN: protein Wnt-8b [K00714]
  WNT8A (103915763): protein Wnt-8a [K00714]
  PIK3CA (103914966): LOW QUALITY PROTEIN: phosphatidylinositol 4,5-bisphosphate 3-kinase catalytic subunit alpha isoform [K00922; EC 2.7.1.153]
  PIK3CB (103917840): phosphatidylinositol 4,5-bisphosphate 3-kinase catalytic subunit beta isoform [K00922; EC 2.7.1.153]
  PIK3CD (103917969): phosphatidylinositol 4,5-bisphosphate 3-kinase catalytic subunit delta isoform [K00922; EC 2.7.1.153]
  WNT9B (103920640): protein Wnt-9b [K01064]
  WNT9A (103924706): protein Wnt-9a [K01064]
  PTEN (103924277): phosphatidylinositol 3,4,5-trisphosphate 3-phosphatase and dual-specificity protein phosphatase PTEN [K01110; EC 3.1.3.16, 3.1.3.48, 3.1.3.67]
  WNT10A (103917681): protein Wnt-10a [K01357]
  WNT11 (103915171): protein Wnt-11 [K01384]
  103919182: wingless-type MMTV integration site family, member 11 [K01384]
  WNT16 (103923858): protein Wnt-16 [K01558]
  ATP6V1H (103923654): V-type H+-transporting ATPase subunit H [K02144]
  ATP6V1A (103921291): V-type proton ATPase catalytic subunit A [K02145; EC 7.1.2.2]
  ATP6V1B2 (103912357): V-type H+-transporting ATPase subunit B [K02147]
  ATP6V1C1 (103916139): V-type H+-transporting ATPase subunit C [K02148]
  ATP6V1C2 (103924037): V-type H+-transporting ATPase subunit C [K02148]
  ATP6V1D (103914368): V-type H+-transporting ATPase subunit D [K02149]
  ATP6V1E1 (103924361): V-type H+-transporting ATPase subunit E [K02150]
  ATP6V1G1 (103912993): V-type H+-transporting ATPase subunit G [K02152]
  ATP6V1G3 (103918763): V-type H+-transporting ATPase subunit G [K02152]
  FZD2 (103921923): frizzled-2 [K02235]
  FZD3 (103913242): frizzled-3 [K02329]
  DVL1 (103917945): segment polarity protein dishevelled homolog DVL-1 [K02353]
  DVL3 (103922964): segment polarity protein dishevelled homolog DVL-3 [K02353]
  FZD4 (103916462): frizzled-4 [K02354]
  FZD5 (103924432): LOW QUALITY PROTEIN: frizzled-5 [K02375]
  FZD6 (103916142): LOW QUALITY PROTEIN: frizzled-6 [K02376]
  FZD1 (103922446): frizzled-1 [K02432]
  FZD7 (103924411): frizzled-7 [K02432]
  PIK3R3 (103919124): phosphatidylinositol 3-kinase regulatory subunit gamma [K02649]
  PIK3R1 (103919717): phosphatidylinositol 3-kinase regulatory subunit alpha isoform X1 [K02649]
  PIK3R2 (103926435): phosphatidylinositol 3-kinase regulatory subunit beta [K02649]
  PRKCA (103916720): protein kinase C alpha type [K02677; EC 2.7.11.13]
  HRAS (103916453): GTPase HRas [K02833]
  FZD10 (103914342): frizzled-10 [K02842]
  FZD9 (103916618): frizzled-9 [K02842]
  RPS6 (103920426): small subunit ribosomal protein S6e [K02991]
  LRP6 (103914384): low-density lipoprotein receptor-related protein 6 isoform X1 [K03068]
  LRP5 (103919835): low-density lipoprotein receptor-related protein 5 [K03068]
  GSK3B (103922243): glycogen synthase kinase-3 beta [K03083; EC 2.7.11.26]
  SOS2 (103914918): son of sevenless homolog 2 [K03099]
  SOS1 (103925086): son of sevenless homolog 1 [K03099]
  103922177: tumor necrosis factor receptor superfamily member 1A-like [K03158]
  EIF4E (103919549): translation initiation factor 4E [K03259]
  EIF4E2 (103922969): translation initiation factor 4E [K03259]
  103923962: translation initiation factor 4E [K03259]
  SKP2 (103921478): F-box and leucine-rich repeat protein 1 (S-phase kinase-associated protein 2) [K03875]
  GRB2 (103916707): growth factor receptor-bound protein 2 [K04364]
  BRAF (103924405): serine/threonine-protein kinase B-raf [K04365; EC 2.7.11.1]
  RAF1 (103915210): RAF proto-oncogene serine/threonine-protein kinase isoform X1 [K04366; EC 2.7.11.1]
  MAP2K1 (103914812): dual specificity mitogen-activated protein kinase kinase 1 [K04368; EC 2.7.12.2]
  MAP2K2 (103916484): dual specificity mitogen-activated protein kinase kinase 2 [K04369; EC 2.7.12.2]
  LAMTOR3 (103919554): ragulator complex protein LAMTOR3 [K04370]
  MAPK1 (103922585): LOW QUALITY PROTEIN: mitogen-activated protein kinase 1 [K04371; EC 2.7.11.24]
  RPS6KA3 (103918224): ribosomal protein S6 kinase alpha-3 isoform X1 [K04373; EC 2.7.11.1]
  RPS6KA6 (103919170): ribosomal protein S6 kinase alpha-6 [K04373; EC 2.7.11.1]
  RPS6KA2 (103921265): ribosomal protein S6 kinase alpha-2 [K04373; EC 2.7.11.1]
  RPS6KA1 (103925872): ribosomal protein S6 kinase alpha-1 [K04373; EC 2.7.11.1]
  AKT3 (103914586): RAC-gamma serine/threonine-protein kinase [K04456; EC 2.7.11.1]
  103916212: LOW QUALITY PROTEIN: RAC-beta serine/threonine-protein kinase-like [K04456; EC 2.7.11.1]
  AKT1 (103919989): RAC-alpha serine/threonine-protein kinase isoform X1 [K04456; EC 2.7.11.1]
  CHUK (103924297): inhibitor of nuclear factor kappa-B kinase subunit alpha [K04467; EC 2.7.11.10]
  RHOA (103925495): transforming protein RhoA [K04513]
  INS (103920695): insulin [K04526]
  INSR (103926439): insulin receptor [K04527; EC 2.7.10.1]
  RPS6KB1 (103916836): ribosomal protein S6 kinase beta-1 [K04688; EC 2.7.11.1]
  IGF1R (103914830): insulin-like growth factor 1 receptor [K05087; EC 2.7.10.1]
  IGF1 (103924427): insulin-like growth factor 1 [K05459]
  PDPK1 (103913922): 3-phosphoinositide-dependent protein kinase 1 [K06276; EC 2.7.11.1]
  PRKAA2 (103913361): 5'-AMP-activated protein kinase catalytic subunit alpha-2 [K07198; EC 2.7.11.31]
  PRKAA1 (103921472): 5'-AMP-activated protein kinase catalytic subunit alpha-1 [K07198; EC 2.7.11.31]
  MTOR (103918043): serine/threonine-protein kinase mTOR [K07203; EC 2.7.11.1]
  RPTOR (103917403): regulatory-associated protein of mTOR isoform X1 [K07204]
  EIF4EBP1 (103912368): eukaryotic translation initiation factor 4E binding protein 1 [K07205]
  TSC1 (103915274): hamartin isoform X1 [K07206]
  TSC2 (103921410): tuberin isoform X1 [K07207]
  RHEB (103915640): GTP-binding protein Rheb [K07208]
  IKBKB (103920554): inhibitor of nuclear factor kappa-B kinase subunit beta [K07209; EC 2.7.11.10]
  STK11 (103922944): serine/threonine-protein kinase STK11 [K07298; EC 2.7.11.1]
  KRAS (103924322): GTPase KRas isoform X1 [K07827]
  NRAS (103923578): GTPase NRas [K07828]
  MLST8 (103921918): target of rapamycin complex subunit LST8 [K08266]
  RICTOR (103921461): rapamycin-insensitive companion of mTOR [K08267]
  ULK2 (103920784): serine/threonine-protein kinase ULK2 [K08269; EC 2.7.11.1]
  STRADA (103913874): LOW QUALITY PROTEIN: STE20-related kinase adapter protein alpha [K08271]
  CAB39L (103913459): calcium binding protein 39 [K08272]
  CAB39 (103917838): calcium binding protein 39 [K08272]
  FLCN (103918792): folliculin [K09594]
  CLIP1 (103914533): CAP-Gly domain-containing linker protein 1 [K10421]
  TELO2 (103917140): telomere length regulation protein [K11137]
  SGK1 (103912698): LOW QUALITY PROTEIN: serine/threonine-protein kinase Sgk1 [K13302; EC 2.7.11.1]
  SLC7A5 (103916102): large neutral amino acids transporter small subunit 1 [K13780]
  SEC13 (103913612): protein SEC13 homolog [K14004]
  SEH1L (103912329): nucleoporin SEH1 [K14299]
  SLC38A9 (103919428): putative sodium-coupled neutral amino acid transporter 9 [K14995]
  RNF152 (103919220): LOW QUALITY PROTEIN: E3 ubiquitin-protein ligase RNF152 [K15705; EC 2.3.2.27]
  LPIN3 (103912442): phosphatidate phosphatase LPIN3 [K15728; EC 3.1.3.4]
  LPIN2 (103917807): phosphatidate phosphatase LPIN2 [K15728; EC 3.1.3.4]
  LPIN1 (103924031): phosphatidate phosphatase LPIN1 [K15728; EC 3.1.3.4]
  IRS1 (103917904): insulin receptor substrate 1 [K16172]
  103917146: Ras-related GTP-binding protein A/B [K16185]
  RRAGC (103920461): ras-related GTP-binding protein C [K16186]
  RRAGD (103924554): ras-related GTP-binding protein D [K16186]
  LAMTOR5 (103925949): ragulator complex protein LAMTOR5 [K16344]
  STRADB (103923477): STE20-related kinase adapter protein beta isoform X1 [K17532]
  PRKCB (103921911): LOW QUALITY PROTEIN: protein kinase C beta type [K19662; EC 2.7.11.13]
  GRB10 (103922340): growth factor receptor-bound protein 10 isoform X1 [K20064]
  SESN2 (103916911): sestrin 2 [K20394]
  TBC1D7 (103919034): TBC1 domain family member 7 isoform X1 [K20396]
  FNIP1 (103915795): folliculin-interacting protein 1 [K20400]
  FNIP2 (103917949): folliculin-interacting protein 2 [K20401]
  DEPTOR (103914938): DEP domain-containing mTOR-interacting protein [K20402]
  103919318: DEP domain-containing mTOR-interacting protein-like [K20402]
  TTI1 (103912467): TELO2-interacting protein 1 [K20403]
  DEPDC5 (103922622): DEP domain-containing protein 5 isoform X1 [K20404]
  NPRL2 (103915103): nitrogen permease regulator 2-like protein [K20405]
  NPRL3 (103917544): nitrogen permease regulator 3-like protein isoform X1 [K20406]
  MIOS (103918718): LOW QUALITY PROTEIN: WD repeat-containing protein mio [K20407]
  WDR24 (103922279): WD repeat-containing protein 24 [K20408]
  WDR59 (103918111): WD repeat-containing protein 59 [K20409]
  MAPKAP1 (103925575): target of rapamycin complex 2 subunit MAPKAP1 isoform X1 [K20410]
  PRR5L (103921675): proline-rich protein 5-like [K20411]
  PRR5 (103924301): proline-rich protein 5 isoform X1 [K20411]
  ULK1 (103912402): serine/threonine-protein kinase ULK1 [K21357; EC 2.7.11.1]
  CASTOR2 (103912895): cytosolic arginine sensor for mTORC1 subunit 2 [K23081]

The pathway described above: mTOR signaling pathway - Pygoscelis adeliae (Adelie penguin)
KEGG pathway padl04150
Class: Environmental Information Processing > Signal transduction
